A KEGG organism pathway
Organism: Anaeromyxobacter dehalogenans 2CP-1 (Prokaryotes > Bacteria > Myxococcota > Anaeromyxobacter)
Projected from a reference pathway through KEGG orthologs, so not all of it need apply to this organism.

Reactions
  L-Glutamate => L-Glutamyl 5-phosphate. ATP + L-Glutamate <=> ADP + L-Glutamyl 5-phosphate (R00239, EC 2.7.2.11). Catalysed by glutamate 5-kinase: A2cp1_0235.
  L-Glutamyl 5-phosphate => L-Glutamate 5-semialdehyde. L-Glutamate 5-semialdehyde + Orthophosphate + NADP+ <=> L-Glutamyl 5-phosphate + NADPH + H+ (R03313, EC 1.2.1.41). Catalysed by glutamate-5-semialdehyde dehydrogenase: A2cp1_0236.

Name of this pathway: Carbapenem biosynthesis - Anaeromyxobacter dehalogenans 2CP-1
KEGG pathway acp00332
Class: Metabolism > Biosynthesis of other secondary metabolites
